Organism: Mus musculus
Source: Rat Genome Database disease ontology annotations
Evidence codes: ISO sequence orthology

Genes annotated directly (1):
- Kcnj11 (potassium inwardly rectifying channel, subfamily J, member 11): ISO from OMIM; ISO from ClinVar PMID:10559219

Disease: Permanent Neonatal Diabetes Mellitus 2
Identifier: DOID:9006240
Synonyms: PNDM2
Parent terms: is a permanent neonatal diabetes mellitus
